Nkx2-2
Organism: Rattus norvegicus (translated from human by orthology)
Evidence: text mining, prediction, high-throughput screens or automatic expansion of pathway diagrams; not curated as such by hand
Identifier: D3ZDQ2

Text-mined or predicted regulation:
1. A0A8I6GM82 induces transcription of Nkx2-2 [ExTRI; PMID 14504237]
2. Isl1 (Insulin gene enhancer protein ISL-1) represses transcription of Nkx2-2 [GEREDB; PMID 15582776]
3. Nkx2-2 induces transcription of Nkx2-2 [ExTRI; PMID 14504237]
4. Sox10 (Transcription factor SOX-10) induces transcription of Nkx2-2 [GEREDB; PMID 17098222]
5. Transcription factors without a cited paper, each regulates transcription of Nkx2-2: A0A8I5ZMQ8, Egr1, Ets1, Hnf4a, Prdm14, Tfap2c [PAZAR, DoRothEA confidence D]; Suz12, Tcf12 [ENCODE-proximal]